# Cellular respiration > tricarboxylic acid cycle > succinate dehydrogenase complex > components > iron-sulphur component SDH2

Organism: Manihot esculenta
Source: MapMan bin assignment (MapMan store resource 540)

Genes assigned to this bin (3):
- LOC110601215 (succinate dehydrogenase [ubiquinone] iron-sulfur subunit 2, mitochondrial)
- LOC110605541 (succinate dehydrogenase [ubiquinone] iron-sulfur subunit 2, mitochondrial)
- LOC110629240 (succinate dehydrogenase [ubiquinone] iron-sulfur subunit 3, mitochondrial)

Identifier: 2.3.6.1.2
Parent bin: Cellular respiration > tricarboxylic acid cycle > succinate dehydrogenase complex > components
